Buchananella felis 22MD1512

Carbohydrate-active enzymes of this genome, by CAZy family (locus or protein name [GenBank protein]).
Taxonomy ID: 3231492
Lineage: cellular organisms; Bacteria; Bacillati; Actinomycetota; Actinomycetes; Actinomycetales; Actinomycetaceae; Buchananella
Glycoside Hydrolases (GH) in 31 proteins; GlycosylTransferases (GT) in 28 proteins; Carbohydrate Esterases (CE) in 1 proteins; Carbohydrate-Binding Modules (CBM) in 17 proteins

GH1 (1): ABYF36_04470 [XEO18219.1]
GH3 (1): ABYF36_00885 [XEO17556.1]
GH13 (4): ABYF36_01220 [XEO17618.1]; ABYF36_01575 [XEO18257.1]; ABYF36_04885 [XEO16603.1]; ABYF36_02515 [XEO17867.1]
GH13+CBM48+GH13 (1): ABYF36_03295 (PulA) [XEO18007.1]
GH20+CBM32 (1): ABYF36_03630 [XEO18066.1]
GH29+CBM32 (1): ABYF36_02105 [XEO17785.1]
GH32 (1): ABYF36_00710 [XEO17522.1]
GH33+CBM32 (1): ABYF36_05135 [XEO16647.1]
GH33+GH123+CBM51 (1): ABYF36_03290 [XEO18006.1]
GH35+CBM32 (1): ABYF36_06385 [XEO16880.1]
GH36+CBM32+CBM32 (1): ABYF36_01755 [XEO17718.1]
GH42 (1): ABYF36_03345 [XEO18016.1]
GH77 (1): ABYF36_07200 (MalQ) [XEO17012.1]
GH84 (1): ABYF36_01985 [XEO17761.1]
GH95+CBM32 (1): ABYF36_03625 [XEO18065.1]
GH110 (1): ABYF36_04565 [XEO18236.1]
GH112 (1): ABYF36_07765 (GnpA) [XEO17117.1]
GH136 (1): ABYF36_05125 (fragment) [XEO16645.1]
GH170 (1): ABYF36_07560 [XEO17076.1]
GHnc (2): ABYF36_02780 [XEO17915.1]; ABYF36_02840 [XEO17926.1]
GT1 (2): ABYF36_01915 [XEO17748.1]; ABYF36_07320 [XEO17034.1]
GT2 (7): ABYF36_02155 [XEO17795.1]; ABYF36_03080 [XEO17967.1]; ABYF36_05250 [XEO16667.1]; ABYF36_08795 [XEO17307.1]; ABYF36_04865 [XEO16599.1]; ABYF36_02235 [XEO17811.1]; ABYF36_02150 [XEO17794.1]
GT2+GT2 (1): ABYF36_02180 [XEO17800.1]
GT4 (9): ABYF36_01910 [XEO17747.1]; ABYF36_02215 (fragment) [XEO17807.1]; ABYF36_05350 [XEO18285.1]; ABYF36_01905 [XEO17746.1]; ABYF36_02210 [XEO17806.1]; ABYF36_05325 [XEO16682.1]; ABYF36_08395 [XEO17232.1]; ABYF36_07085 [XEO16993.1]; ABYF36_00175 (GlgA) [XEO17428.1]
GT28 (1): ABYF36_00795 (MurC) [XEO17538.1]
GT35 (1): ABYF36_03110 [XEO17973.1]
GT39 (1): ABYF36_02860 [XEO17929.1]
GT51 (2): ABYF36_04105 [XEO18156.1]; ABYF36_04285 [XEO18190.1]
GT119 (2): ABYF36_00800 [XEO17539.1]; ABYF36_04540 [XEO18232.1]
GTnc (2): ABYF36_05330 [XEO16683.1]; ABYF36_02135 [XEO17791.1]
CE9 (1): ABYF36_01615 [XEO17691.1]
CBM32+CBM32+CBM32 (1): ABYF36_06675 [XEO16930.1]
CBM32+GH101+CBM51 (1): ABYF36_05265 [XEO16670.1]
CBM32+GH20 (1): ABYF36_04215 [XEO18177.1]
CBM32+GH20+CBM32 (1): ABYF36_06380 [XEO16879.1]
CBM48+GH13 (3): ABYF36_01565 (GlgX) [XEO17683.1]; ABYF36_00705 [XEO17521.1]; ABYF36_01580 (GlgB) [XEO17685.1]
CBM50 (1): ABYF36_02030 [XEO17770.1]